Organism: Oryza alta
Source: MapMan bin assignment (PLAZA 5.0)

Subgroup 1 (2):
GWHGAZTO037045, GWHGAZTO085918

Subgroup 2 (6):
GWHGAZTO086502, GWHGAZTO037669, GWHGAZTO008683, GWHGAZTO020756, GWHGAZTO061024, GWHGAZTO072379

Subgroup 3 (4):
GWHGAZTO031545, GWHGAZTO045567, GWHGAZTO093821, GWHGAZTO047039

Subgroup 4 (4):
GWHGAZTO004776, GWHGAZTO035885, GWHGAZTO057130, GWHGAZTO084818

Subgroup 5 (1):
GWHGAZTO021346

Granule-bound (amylose) (4):
GWHGAZTO090887 GWHGAZTO036775 GWHGAZTO085683 GWHGAZTO043306

Amylose regulatory scaffold protein (2):
GWHGAZTO068190, GWHGAZTO016471

MapMan bin: Carbohydrate metabolism > starch metabolism > biosynthesis > starch synthase activities
Identifier: 3.2.2.4
Parent bin: Carbohydrate metabolism > starch metabolism > biosynthesis
Child terms with annotated genes: Carbohydrate metabolism > starch metabolism > biosynthesis > starch synthase activities > starch synthase (SSI) (2); Carbohydrate metabolism > starch metabolism > biosynthesis > starch synthase activities > starch synthase (SSII) (6); Carbohydrate metabolism > starch metabolism > biosynthesis > starch synthase activities > starch synthase (SSIII) (4); Carbohydrate metabolism > starch metabolism > biosynthesis > starch synthase activities > starch synthase (SSIV) (4); Carbohydrate metabolism > starch metabolism > biosynthesis > starch synthase activities > starch synthase (SS5) (1); Carbohydrate metabolism > starch metabolism > biosynthesis > starch synthase activities > granule-bound starch (amylose) synthase (4); Carbohydrate metabolism > starch metabolism > biosynthesis > starch synthase activities > amylose biosynthesis regulatory scaffold protein (2)
